Pathway: Histidine metabolism - Larus michahellis (yellow-legged gull)
KEGG pathway lmic00340
Organism: Larus michahellis (yellow-legged gull) (Eukaryotes > Animals > Birds > other Neoaves)
The steps and any description are KEGG's general ones. This genome's genes are matched to them by orthology.
Only part of this genome's gene assignments is listed here.
Class: Metabolism > Amino acid metabolism

Histidine degradation, histidine => N-formiminoglutamate => glutamate (module M00045, complete in this genome)
Step 1: L-Histidine => Urocanate. L-Histidine <=> Urocanate + Ammonia (R01168, EC 4.3.1.3). Catalysed by histidine ammonia-lyase: HAL (141739029).
Step 2: Urocanate => 4-Imidazolone-5-propanoate. 4-Imidazolone-5-propanoate <=> Urocanate + H2O (R02914, EC 4.2.1.49). Catalysed by urocanate hydratase: UROC1 (141749600).
Step 3: 4-Imidazolone-5-propanoate => N-Formimino-L-glutamate. 4-Imidazolone-5-propanoate + H2O <=> N-Formimino-L-glutamate (R02288, EC 3.5.2.7). Catalysed by imidazolonepropionase: AMDHD1 (141737711).
Step 4: N-Formimino-L-glutamate => N-Formyl-L-glutamate. Reaction R02286.
Step 5: N-Formyl-L-glutamate => L-Glutamate. Reaction R00525.
- Alternative to steps 4-5: N-Formimino-L-glutamate <=> L-Glutamate. 5-Formiminotetrahydrofolate + L-Glutamate <=> Tetrahydrofolate + N-Formimino-L-glutamate (R02287, EC 2.1.2.5). Catalysed by glutamate formiminotransferase / formiminotetrahydrofolate cyclodeaminase: FTCD (141745939).

Further reactions
- N(pi)-Methyl-L-histidine => beta-Alanyl-N(pi)-methyl-L-histidine. ATP + N(pi)-Methyl-L-histidine + beta-Alanine <=> ADP + Orthophosphate + beta-Alanyl-N(pi)-methyl-L-histidine (R03286, EC 6.3.2.11). Catalysed by carnosine synthase: CARNS1 (141742912).
- beta-Alanyl-N(pi)-methyl-L-histidine => N(pi)-Methyl-L-histidine. beta-Alanyl-N(pi)-methyl-L-histidine + H2O <=> beta-Alanine + N(pi)-Methyl-L-histidine (R03288, EC 3.4.13.20). Catalysed by beta-Ala-His dipeptidase: CNDP1 (141738395).
- Imidazole-4-acetaldehyde => Imidazole-4-acetate. Imidazole-4-acetaldehyde + NAD+ + H2O <=> Imidazole-4-acetate + NADH + H+ (R04065, EC 1.2.1.3). Catalysed by aldehyde dehydrogenase family 9 member A1: ALDH9A1 (141747053); aldehyde dehydrogenase family 7 member A1: ALDH7A1 (141736025).
- N-Formyl-L-aspartate => L-Aspartate. N-Formyl-L-aspartate + H2O <=> Formate + L-Aspartate (R00526, EC 3.5.1.15). Catalysed by aspartoacylase: ASPA (141746871).
- L-Histidine => Carnosine. ATP + L-Histidine + beta-Alanine <=> ADP + Orthophosphate + Carnosine (R01164, EC 6.3.2.11). Catalysed by carnosine synthase: CARNS1.
- Carnosine => L-Histidine. Carnosine + H2O <=> beta-Alanine + L-Histidine (R01166, EC 3.4.13.18, 3.4.13.20). Catalysed by beta-Ala-His dipeptidase: CNDP1; cytosolic nonspecific dipeptidase: CNDP2 (141739381).
- L-Histidine => Histamine. L-Histidine <=> Histamine + CO2 (R01167, EC 4.1.1.22). Catalysed by histidine decarboxylase: HDC (141748200).
- Histamine => Imidazole-4-acetaldehyde. Histamine + Oxygen + H2O <=> Imidazole-4-acetaldehyde + Ammonia + Hydrogen peroxide (R02150, EC 1.4.3.22). Catalysed by diamine oxidase: AOC1 (141738503).
- N-Methylhistamine => Methylimidazole acetaldehyde. N-Methylhistamine + H2O + Oxygen <=> Methylimidazole acetaldehyde + Ammonia + Hydrogen peroxide (R04674, EC 1.4.3.22). Catalysed by diamine oxidase: AOC1.
- Methylimidazole acetaldehyde => Methylimidazoleacetic acid. Methylimidazole acetaldehyde + NAD+ + H2O <=> Methylimidazoleacetic acid + NADH + H+ (R04996, EC 1.2.1.5). Catalysed by aldehyde dehydrogenase (NAD(P)+): 141742940.
- Carnosine => beta-Alanyl-N(pi)-methyl-L-histidine. S-Adenosyl-L-methionine + Carnosine <=> S-Adenosyl-L-homocysteine + beta-Alanyl-N(pi)-methyl-L-histidine (R02144, EC 2.1.1.22). Catalysed by carnosine N-methyltransferase: 141735514, CARNMT1 (141735877).

Modules complete in this genome
- Histidine degradation, histidine => N-formiminoglutamate => glutamate (M00045)
